Pathway: Propanoate metabolism - Corynebacterium pseudogenitalium
KEGG pathway cpsl00640
Organism: Corynebacterium pseudogenitalium (Prokaryotes > Bacteria > Actinomycetota > Corynebacterium)
Derived from the reference map by orthology, which does not show that the pathway is active here.
Only part of this genome's gene assignments is listed here.
Class: Metabolism > Carbohydrate metabolism

## Reactions
  (Z)-But-2-ene-1,2,3-tricarboxylate <=> (2S,3R)-3-Hydroxybutane-1,2,3-tricarboxylate. (2S,3R)-3-Hydroxybutane-1,2,3-tricarboxylate <=> (Z)-But-2-ene-1,2,3-tricarboxylate + H2O (R04425, EC 4.2.1.99). Catalysed by aconitate hydratase A / 2-methylisocitrate dehydratase: acnA (KBP54_05970).
  (2S,3R)-3-Hydroxybutane-1,2,3-tricarboxylate <=> Succinate. (2S,3R)-3-Hydroxybutane-1,2,3-tricarboxylate <=> Pyruvate + Succinate (R00409, EC 4.1.3.30). Catalysed by methylisocitrate lyase: prpB (KBP54_02545).
  Propanoyl phosphate <=> Propanoyl-CoA. Propanoyl-CoA + Orthophosphate <=> Propanoyl phosphate + CoA (R00921, EC 2.3.1.8). Catalysed by phosphate acetyltransferase: pta (KBP54_09710).
  Enzyme N6-(dihydrolipoyl)lysine => Enzyme N6-(lipoyl)lysine. Enzyme N6-(dihydrolipoyl)lysine + NAD+ <=> Enzyme N6-(lipoyl)lysine + NADH + H+ (R07618, EC 1.8.1.4). Catalysed by dihydrolipoyl dehydrogenase: lpdA (KBP54_01110).
  2-Hydroxybutanoic acid <=> 2-Oxobutanoate. 2-Hydroxybutanoic acid + NAD+ <=> 2-Oxobutanoate + NADH + H+ (R01000, EC 1.1.1.27). Catalysed by L-lactate dehydrogenase: KBP54_04615.

## Modules complete in this genome
  Methylcitrate cycle (M00982)
